Methane metabolism - Methanosarcina horonobensis
KEGG pathway mhor00680
Organism: Methanosarcina horonobensis (Prokaryotes > Archaea > Methanobacteriota > Methanosarcina)
The steps and any description are KEGG's general ones. This genome's genes are matched to them by orthology.
Class: Metabolism > Energy metabolism

Methane is metabolized principally by methanotrophs and methanogens in the global carbon cycle. Methanotrophs consume methane as the only source of carbon, while methanogens produce methane as a metabolic byproduct. Methylotrophs, which are microorganisms that can obtain energy for growth by oxidizing one-carbon compounds, such as methanol and methane, are situated between methanotrophs and methanogens. Methanogens can obtain energy for growth by converting a limited number of substrates to methane under anaerobic conditions. Three types of methanogenic pathways are known: CO2 to methane, methanol to methane, and acetate to methane. Methanogens use 2-mercaptoethanesulfonate (CoM; coenzyme M) as the terminal methyl carrier in methanogenesis and have four enzymes for CoM biosynthesis. Coenzyme B-Coenzyme M heterodisulfide reductase (Hdr), requiring for the final reaction steps of methanogenic pathway, is divided into two types: cytoplasmic HdrABC in most methanogens and membrane-bound HdrED in Methanosarcina species. In methanotrophs and methyltrophs methane is oxidized to form formaldehyde, which is at the diverging point for further oxidation to CO2 for energy source and assimilation for biosynthesis. There are three pathways that convert formaldehyde to C2 or C3 compounds: serine pathway, ribulose monophosphate pathway, and xylulose monophosphate pathway. The first two pathways are found in prokaryotes and the third is found in yeast. As a special case of methylotrophs, various amines can be used as carbon sources in trimethylamine metabolism.

## Methanogenesis, CO2 => methane (module M00567, complete in this genome)
1) CO2 => Formylmethanofuran. Formylmethanofuran + 2 Oxidized ferredoxin + H2O <=> Methanofuran + 2 Reduced ferredoxin + CO2 + 2 H+ (R03015, EC 1.2.7.12). Catalysed by formylmethanofuran dehydrogenase subunit A: MSHOH_3384, MSHOH_3823; formylmethanofuran dehydrogenase subunit B: MSHOH_1416, MSHOH_3383, MSHOH_3820; formylmethanofuran dehydrogenase subunit C: MSHOH_3385, MSHOH_3822; formylmethanofuran dehydrogenase subunit D: MSHOH_1415, MSHOH_3382, MSHOH_3821; 4Fe-4S ferredoxin: MSHOH_1420, MSHOH_3824; 4Fe-4S ferredoxin: MSHOH_1417, MSHOH_3551; formylmethanofuran dehydrogenase subunit E: MSHOH_0039, MSHOH_3787, MSHOH_3825.
2) Formylmethanofuran => 5-Formyl-5,6,7,8-tetrahydromethanopterin. Formylmethanofuran + 5,6,7,8-Tetrahydromethanopterin <=> Methanofuran + 5-Formyl-5,6,7,8-tetrahydromethanopterin (R03390, EC 2.3.1.101). Catalysed by formylmethanofuran--tetrahydromethanopterin N-formyltransferase: MSHOH_4088.
3) 5-Formyl-5,6,7,8-tetrahydromethanopterin <=> 5,10-Methenyltetrahydromethanopterin. 5,10-Methenyltetrahydromethanopterin + H2O <=> 5-Formyl-5,6,7,8-tetrahydromethanopterin + H+ (R03464, EC 3.5.4.27). Catalysed by methenyltetrahydromethanopterin cyclohydrolase: MSHOH_2598.
4) 5,10-Methenyltetrahydromethanopterin => 5,10-Methylenetetrahydromethanopterin. 5,10-Methylenetetrahydromethanopterin + Coenzyme F420 + H+ <=> 5,10-Methenyltetrahydromethanopterin + Reduced coenzyme F420 (R04456, EC 1.5.98.1). Catalysed by methylenetetrahydromethanopterin dehydrogenase: MSHOH_0247.
5) 5,10-Methylenetetrahydromethanopterin => 5-Methyl-5,6,7,8-tetrahydromethanopterin. 5,10-Methylenetetrahydromethanopterin + Reduced coenzyme F420 <=> 5-Methyl-5,6,7,8-tetrahydromethanopterin + Coenzyme F420 (R04464, EC 1.5.98.2). Catalysed by 5,10-methylenetetrahydromethanopterin reductase: MSHOH_0799.
6) 5-Methyl-5,6,7,8-tetrahydromethanopterin + Coenzyme M <=> 2-(Methylthio)ethanesulfonate. 5-Methyl-5,6,7,8-tetrahydromethanopterin + Coenzyme M + 2 Sodium cation(side 1) <=> 5,6,7,8-Tetrahydromethanopterin + 2-(Methylthio)ethanesulfonate + 2 Sodium cation(side 2) (R04347, EC 7.2.1.4). Catalysed by tetrahydromethanopterin S-methyltransferase subunit A: MSHOH_1015, MSHOH_1254, MSHOH_3855; tetrahydromethanopterin S-methyltransferase subunit B: MSHOH_3854; tetrahydromethanopterin S-methyltransferase subunit C: MSHOH_3853; tetrahydromethanopterin S-methyltransferase subunit D: MSHOH_3852; tetrahydromethanopterin S-methyltransferase subunit E: MSHOH_3851; tetrahydromethanopterin S-methyltransferase subunit F: MSHOH_3856; tetrahydromethanopterin S-methyltransferase subunit G: MSHOH_3857; tetrahydromethanopterin S-methyltransferase subunit H: MSHOH_1253, MSHOH_3858.
7) 2-(Methylthio)ethanesulfonate + Coenzyme B => Methane + Coenzyme M 7-mercaptoheptanoylthreonine-phosphate heterodisulfide. Coenzyme B + 2-(Methylthio)ethanesulfonate <=> Coenzyme M 7-mercaptoheptanoylthreonine-phosphate heterodisulfide + Methane (R04541, EC 2.8.4.1). Catalysed by methyl-coenzyme M reductase alpha subunit: MSHOH_0084; methyl-coenzyme M reductase beta subunit: MSHOH_0080; methyl-coenzyme M reductase gamma subunit: MSHOH_0083.
8) Coenzyme M 7-mercaptoheptanoylthreonine-phosphate heterodisulfide => Coenzyme B + Coenzyme M. Coenzyme B + Coenzyme M + 2 Oxidized ferredoxin <=> Coenzyme M 7-mercaptoheptanoylthreonine-phosphate heterodisulfide + 2 Reduced ferredoxin + 2 H+ (R11931, EC 1.8.7.3). Catalysed by heterodisulfide reductase subunit A2: MSHOH_1419, MSHOH_1797; heterodisulfide reductase subunit B2: MSHOH_0417, MSHOH_1798; heterodisulfide reductase subunit C2: MSHOH_0418, MSHOH_1799; heterodisulfide reductase subunit A1: MSHOH_1117; heterodisulfide reductase subunit B1: MSHOH_1119; heterodisulfide reductase subunit C1: MSHOH_1118. Alternatively: Coenzyme M 7-mercaptoheptanoylthreonine-phosphate heterodisulfide + Dihydromethanophenazine <=> Coenzyme B + Coenzyme M + Methanophenazine (R04540, EC 1.8.98.1). Catalysed by heterodisulfide reductase subunit D: MSHOH_3536; heterodisulfide reductase subunit E: MSHOH_3537. Alternatively: Coenzyme B + Coenzyme M + 2 Coenzyme F420 + 2 Reduced ferredoxin + 2 H+ <=> Coenzyme M 7-mercaptoheptanoylthreonine-phosphate heterodisulfide + 2 Reduced coenzyme F420 + 2 Oxidized ferredoxin (R11928, EC 1.8.98.4). Catalysed by heterodisulfide reductase subunit A2: MSHOH_1419, MSHOH_1797; heterodisulfide reductase subunit B2: MSHOH_0417, MSHOH_1798; heterodisulfide reductase subunit C2: MSHOH_0418, MSHOH_1799. Alternatively: Coenzyme B + Coenzyme M + 2 Reduced ferredoxin + 2 H+ <=> Coenzyme M 7-mercaptoheptanoylthreonine-phosphate heterodisulfide + 2 Oxidized ferredoxin + 2 Hydrogen (R11943, EC 1.8.98.5). Catalysed by heterodisulfide reductase subunit A2: MSHOH_1419, MSHOH_1797; heterodisulfide reductase subunit B2: MSHOH_0417, MSHOH_1798; heterodisulfide reductase subunit C2: MSHOH_0418, MSHOH_1799; F420-non-reducing hydrogenase iron-sulfur subunit: MSHOH_1796. Alternatively: Coenzyme B + Coenzyme M + 2 Reduced ferredoxin + 2 CO2 + 2 H+ <=> Coenzyme M 7-mercaptoheptanoylthreonine-phosphate heterodisulfide + 2 Oxidized ferredoxin + 2 Formate (R11944, EC 1.8.98.6). Catalysed by formate dehydrogenase (coenzyme F420) beta subunit: MSHOH_1795; heterodisulfide reductase subunit A2: MSHOH_1419, MSHOH_1797; heterodisulfide reductase subunit B2: MSHOH_0417, MSHOH_1798; heterodisulfide reductase subunit C2: MSHOH_0418, MSHOH_1799; F420-non-reducing hydrogenase iron-sulfur subunit: MSHOH_1796; formate dehydrogenase (coenzyme F420) alpha subunit: MSHOH_1794.

## Methanogenesis, acetate => methane (module M00357, complete in this genome)
1) Acetate <=> Acetyl phosphate. ATP + Acetate <=> ADP + Acetyl phosphate (R00315, EC 2.7.2.1). Catalysed by acetate kinase: MSHOH_0944, MSHOH_0945.
2) Acetyl phosphate <=> Acetyl-CoA. Acetyl-CoA + Orthophosphate <=> CoA + Acetyl phosphate (R00230, EC 2.3.1.8). Catalysed by phosphate acetyltransferase: MSHOH_0943.
Alternative to steps 1-2: Acetate <=> Acetyl-CoA. ATP + Acetate + CoA <=> AMP + Diphosphate + Acetyl-CoA (R00235, EC 6.2.1.1). Catalysed by acetyl-CoA synthetase: MSHOH_1582.
3) Acetyl-CoA => 5-Methyl-5,6,7,8-tetrahydromethanopterin. Acetyl-CoA + 5,6,7,8-Tetrahydromethanopterin <=> CoA + 5-Methyl-5,6,7,8-tetrahydromethanopterin + CO (R09096). Catalysed by acetyl-CoA decarbonylase/synthase, CODH/ACS complex subunit beta: MSHOH_0737, MSHOH_3262; acetyl-CoA decarbonylase/synthase, CODH/ACS complex subunit delta: MSHOH_0735, MSHOH_3264; acetyl-CoA decarbonylase/synthase, CODH/ACS complex subunit gamma: MSHOH_0734, MSHOH_3265.
4) 5-Methyl-5,6,7,8-tetrahydromethanopterin + Coenzyme M <=> 2-(Methylthio)ethanesulfonate. Reaction R04347 (MSHOH_1015, MSHOH_1254, MSHOH_3855, MSHOH_3854, MSHOH_3853, MSHOH_3852, MSHOH_3851, MSHOH_3856, MSHOH_3857, MSHOH_1253, MSHOH_3858), as in step 6 of module M00567.
5) 2-(Methylthio)ethanesulfonate + Coenzyme B => Methane + Coenzyme M 7-mercaptoheptanoylthreonine-phosphate heterodisulfide. Reaction R04541 (MSHOH_0084, MSHOH_0080, MSHOH_0083), as in step 7 of module M00567.
6) Coenzyme M 7-mercaptoheptanoylthreonine-phosphate heterodisulfide => Coenzyme B + Coenzyme M. Reaction R11931 (MSHOH_1419, MSHOH_1797, MSHOH_0417, MSHOH_1798, MSHOH_0418, MSHOH_1799, MSHOH_1117, MSHOH_1119, MSHOH_1118), as in step 8 of module M00567. Alternatively: Reaction R04540 (MSHOH_3536, MSHOH_3537), as in step 8 of module M00567. Alternatively: Reaction R11928 (MSHOH_1419, MSHOH_1797, MSHOH_0417, MSHOH_1798, MSHOH_0418, MSHOH_1799), as in step 8 of module M00567. Alternatively: Reaction R11943 (MSHOH_1419, MSHOH_1797, MSHOH_0417, MSHOH_1798, MSHOH_0418, MSHOH_1799, MSHOH_1796), as in step 8 of module M00567. Alternatively: Reaction R11944 (MSHOH_1795, MSHOH_1419, MSHOH_1797, MSHOH_0417, MSHOH_1798, MSHOH_0418, MSHOH_1799, MSHOH_1796, MSHOH_1794), as in step 8 of module M00567.

## Methanogenesis, methylamine/dimethylamine/trimethylamine => methane (module M00563, complete in this genome)
1) Methylamine => 2-(Methylthio)ethanesulfonate. Methylamine + Coenzyme M <=> Ammonia + 2-(Methylthio)ethanesulfonate (R09998, EC 2.1.1.247, 2.1.1.248). Catalysed by [methyl-Co(III) methylamine-specific corrinoid protein]:coenzyme M methyltransferase: MSHOH_3972; methylamine---corrinoid protein Co-methyltransferase: MSHOH_1819, MSHOH_3974; monomethylamine corrinoid protein: MSHOH_1818, MSHOH_3973.
2) New starting compound: Dimethylamine => 2-(Methylthio)ethanesulfonate. Dimethylamine + Coenzyme M <=> 2-(Methylthio)ethanesulfonate + Methylamine (R09999, EC 2.1.1.247, 2.1.1.249). Catalysed by [methyl-Co(III) methylamine-specific corrinoid protein]:coenzyme M methyltransferase: MSHOH_3972; dimethylamine---corrinoid protein Co-methyltransferase: MSHOH_1542, MSHOH_2132, MSHOH_3685; dimethylamine corrinoid protein: MSHOH_1541, MSHOH_2133, MSHOH_3690.
3) New starting compound: Trimethylamine => 2-(Methylthio)ethanesulfonate. Trimethylamine + Coenzyme M <=> 2-(Methylthio)ethanesulfonate + Dimethylamine (R09124, EC 2.1.1.247, 2.1.1.250). Catalysed by [methyl-Co(III) methylamine-specific corrinoid protein]:coenzyme M methyltransferase: MSHOH_3972; trimethylamine---corrinoid protein Co-methyltransferase: MSHOH_3689; trimethylamine corrinoid protein: MSHOH_3688.
4) 2-(Methylthio)ethanesulfonate + Coenzyme B => Methane + Coenzyme M 7-mercaptoheptanoylthreonine-phosphate heterodisulfide. Reaction R04541 (MSHOH_0084, MSHOH_0080, MSHOH_0083), as in step 7 of module M00567.
5) Coenzyme M 7-mercaptoheptanoylthreonine-phosphate heterodisulfide => Coenzyme B. Reaction R11931 (MSHOH_1419, MSHOH_1797, MSHOH_0417, MSHOH_1798, MSHOH_0418, MSHOH_1799, MSHOH_1117, MSHOH_1119, MSHOH_1118), as in step 8 of module M00567. Alternatively: Reaction R04540 (MSHOH_3536, MSHOH_3537), as in step 8 of module M00567. Alternatively: Reaction R11928 (MSHOH_1419, MSHOH_1797, MSHOH_0417, MSHOH_1798, MSHOH_0418, MSHOH_1799), as in step 8 of module M00567. Alternatively: Reaction R11943 (MSHOH_1419, MSHOH_1797, MSHOH_0417, MSHOH_1798, MSHOH_0418, MSHOH_1799, MSHOH_1796), as in step 8 of module M00567. Alternatively: Reaction R11944 (MSHOH_1795, MSHOH_1419, MSHOH_1797, MSHOH_0417, MSHOH_1798, MSHOH_0418, MSHOH_1799, MSHOH_1796, MSHOH_1794), as in step 8 of module M00567.

## 2-Oxocarboxylic acid chain extension, 2-oxoglutarate => 2-oxoadipate => 2-oxopimelate => 2-oxosuberate (module M00608, complete in this genome)
1) 2-Oxoglutarate + Acetyl-CoA => (R)-2-Hydroxybutane-1,2,4-tricarboxylate. Acetyl-CoA + H2O + 2-Oxoglutarate <=> (R)-2-Hydroxybutane-1,2,4-tricarboxylate + CoA (R00271, EC 2.3.3.14). Catalysed by methanogen homocitrate synthase: MSHOH_1618.
2) (R)-2-Hydroxybutane-1,2,4-tricarboxylate => (Z)-But-1-ene-1,2,4-tricarboxylate. (R)-2-Hydroxybutane-1,2,4-tricarboxylate <=> (Z)-But-1-ene-1,2,4-tricarboxylate + H2O (R03444, EC 4.2.1.114). Catalysed by methanogen homoaconitase large subunit: MSHOH_1131; methanogen homoaconitase small subunit: MSHOH_0786.
3) (Z)-But-1-ene-1,2,4-tricarboxylate => Homoisocitrate. Homoisocitrate <=> (Z)-But-1-ene-1,2,4-tricarboxylate + H2O (R04371, EC 4.2.1.114). Catalysed by methanogen homoaconitase large subunit: MSHOH_1131; methanogen homoaconitase small subunit: MSHOH_0786.
Alternative to steps 2-3: (R)-2-Hydroxybutane-1,2,4-tricarboxylate <=> Homoisocitrate (R09720, EC 4.2.1.114). Catalysed by methanogen homoaconitase large subunit: MSHOH_1131; methanogen homoaconitase small subunit: MSHOH_0786.
4) Homoisocitrate => 2-Oxoadipate. Homoisocitrate + NAD+ <=> 2-Oxoadipate + CO2 + NADH + H+ (R01934, EC 1.1.1.87). Catalysed by methanogen homoisocitrate dehydrogenase: MSHOH_0789.
5) 2-Oxoadipate + Acetyl-CoA => (R)-(Homo)2-citrate. 2-Oxoadipate + Acetyl-CoA + H2O <=> (R)-(Homo)2-citrate + CoA (R08331, EC 2.3.3.-). Catalysed by methanogen homocitrate synthase: MSHOH_1618.
6) (R)-(Homo)2-citrate => cis-(Homo)2-aconitate. (R)-(Homo)2-citrate <=> cis-(Homo)2-aconitate + H2O (R10392, EC 4.2.1.114). Catalysed by methanogen homoaconitase large subunit: MSHOH_1131; methanogen homoaconitase small subunit: MSHOH_0786.
7) cis-(Homo)2-aconitate => (-)-threo-Iso(homo)2-citrate. cis-(Homo)2-aconitate + H2O <=> (-)-threo-Iso(homo)2-citrate (R10393, EC 4.2.1.114). Catalysed by methanogen homoaconitase large subunit: MSHOH_1131; methanogen homoaconitase small subunit: MSHOH_0786.
Alternative to steps 6-7: (R)-(Homo)2-citrate <=> (-)-threo-Iso(homo)2-citrate (R10391, EC 4.2.1.114). Catalysed by methanogen homoaconitase large subunit: MSHOH_1131; methanogen homoaconitase small subunit: MSHOH_0786.
8) (-)-threo-Iso(homo)2-citrate => 2-Oxopimelate. (-)-threo-Iso(homo)2-citrate + NAD+ <=> 2-Oxopimelate + CO2 + NADH + H+ (R08214, EC 1.1.1.-). Catalysed by methanogen homoisocitrate dehydrogenase: MSHOH_0789.
9) 2-Oxopimelate + Acetyl-CoA => (R)-(Homo)3-citrate. 2-Oxopimelate + Acetyl-CoA + H2O <=> (R)-(Homo)3-citrate + CoA (R08332, EC 2.3.3.-). Catalysed by methanogen homocitrate synthase: MSHOH_1618.
10) (R)-(Homo)3-citrate => cis-(Homo)3-aconitate. (R)-(Homo)3-citrate <=> cis-(Homo)3-aconitate + H2O (R10395, EC 4.2.1.114). Catalysed by methanogen homoaconitase large subunit: MSHOH_1131; methanogen homoaconitase small subunit: MSHOH_0786.
11) cis-(Homo)3-aconitate => (-)-threo-Iso(homo)3-citrate. cis-(Homo)3-aconitate + H2O <=> (-)-threo-Iso(homo)3-citrate (R10396, EC 4.2.1.114). Catalysed by methanogen homoaconitase large subunit: MSHOH_1131; methanogen homoaconitase small subunit: MSHOH_0786.
Alternative to steps 10-11: (R)-(Homo)3-citrate <=> (-)-threo-Iso(homo)3-citrate (R10394, EC 4.2.1.114). Catalysed by methanogen homoaconitase large subunit: MSHOH_1131; methanogen homoaconitase small subunit: MSHOH_0786.
12) (-)-threo-Iso(homo)3-citrate => 2-Oxosuberate. (-)-threo-Iso(homo)3-citrate + NAD+ <=> 2-Oxosuberate + CO2 + NADH + H+ (R08215, EC 1.1.1.-). Catalysed by methanogen homoisocitrate dehydrogenase: MSHOH_0789.

## F420 biosynthesis, archaea (module M00378, complete in this genome)
1) 5-Amino-6-(1-D-ribitylamino)uracil => 5-Amino-5-(4-hydroxybenzyl)-6-(D-ribitylimino)-5,6-dihydrouracil. 5-Amino-6-(1-D-ribitylamino)uracil + L-Tyrosine + S-Adenosyl-L-methionine <=> 5-Amino-5-(4-hydroxybenzyl)-6-(D-ribitylimino)-5,6-dihydrouracil + Iminoglycine + L-Methionine + 5'-Deoxyadenosine (R12161, EC 2.5.1.147). Catalysed by 5-amino-6-(D-ribitylamino)uracil---L-tyrosine 4-hydroxyphenyl transferase: MSHOH_2816, MSHOH_2817.
2) 5-Amino-5-(4-hydroxybenzyl)-6-(D-ribitylimino)-5,6-dihydrouracil => 7,8-Didemethyl-8-hydroxy-5-deazariboflavin. 5-Amino-5-(4-hydroxybenzyl)-6-(D-ribitylimino)-5,6-dihydrouracil + S-Adenosyl-L-methionine <=> 7,8-Didemethyl-8-hydroxy-5-deazariboflavin + Ammonia + L-Methionine + 5'-Deoxyadenosine (R12162, EC 4.3.1.32). Catalysed by 7,8-didemethyl-8-hydroxy-5-deazariboflavin synthase: MSHOH_2818.
3) New starting compound: (2S)-2-Phospholactate => (2S)-Lactyl-2-diphospho-5'-guanosine. (2S)-2-Phospholactate + GTP <=> (2S)-Lactyl-2-diphospho-5'-guanosine + Diphosphate (R09397, EC 2.7.7.68). Catalysed by 2-phospho-L-lactate/phosphoenolpyruvate guanylyltransferase: MSHOH_2815.
4) (2S)-Lactyl-2-diphospho-5'-guanosine + 7,8-Didemethyl-8-hydroxy-5-deazariboflavin => Coenzyme F420-0. 7,8-Didemethyl-8-hydroxy-5-deazariboflavin + (2S)-Lactyl-2-diphospho-5'-guanosine <=> Coenzyme F420-0 + GMP (R09398, EC 2.7.8.28). Catalysed by LPPG:FO 2-phospho-L-lactate transferase: MSHOH_3512.
5) Coenzyme F420-0 => Coenzyme F420-1. Coenzyme F420-0 + GTP + L-Glutamate <=> Coenzyme F420-1 + GDP + Orthophosphate (R09399, EC 6.3.2.31). Catalysed by coenzyme F420-0:L-glutamate ligase / coenzyme F420-1:gamma-L-glutamate ligase: MSHOH_3988.
6) Coenzyme F420-1 => Coenzyme F420. Coenzyme F420-1 + GTP + L-Glutamate <=> Coenzyme F420 + GDP + Orthophosphate (R09400, EC 6.3.2.34). Catalysed by coenzyme F420-0:L-glutamate ligase / coenzyme F420-1:gamma-L-glutamate ligase: MSHOH_3988.

## Methanofuran biosynthesis (module M00935, complete in this genome)
1) D-Glyceraldehyde 3-phosphate => (5-Formylfuran-3-yl)methyl phosphate. (5-Formylfuran-3-yl)methyl phosphate + Orthophosphate + 2 H2O <=> 2 D-Glyceraldehyde 3-phosphate (R10935, EC 4.2.3.153). Catalysed by (5-formylfuran-3-yl)methyl phosphate synthase: MSHOH_0241.
2) (5-Formylfuran-3-yl)methyl phosphate => [5-(Aminomethyl)furan-3-yl]methyl phosphate. (5-Formylfuran-3-yl)methyl phosphate + L-Alanine <=> [5-(Aminomethyl)furan-3-yl]methyl phosphate + Pyruvate (R11038, EC 2.6.1.108). Catalysed by (5-formylfuran-3-yl)methyl phosphate transaminase: MSHOH_3582.
3) [5-(Aminomethyl)furan-3-yl]methyl phosphate => [5-(Aminomethyl)furan-3-yl]methyl diphosphate. [5-(Aminomethyl)furan-3-yl]methyl phosphate + ATP <=> [5-(Aminomethyl)furan-3-yl]methyl diphosphate + ADP (R11039, EC 2.7.4.31). Catalysed by 5-(aminomethyl)-3-furanmethanol phosphate kinase: MSHOH_2800.
4) New starting compound: L-Tyrosine => Tyramine. L-Tyrosine <=> Tyramine + CO2 (R00736, EC 4.1.1.25). Catalysed by tyrosine decarboxylase / aspartate 1-decarboxylase: MSHOH_4092.
5) Tyramine => gamma-Glutamyltyramine. ATP + Tyramine + L-Glutamate <=> ADP + Orthophosphate + gamma-Glutamyltyramine (R10902, EC 6.3.4.24). Catalysed by tyramine---L-glutamate ligase: MSHOH_2802.
6) [5-(Aminomethyl)furan-3-yl]methyl diphosphate + gamma-Glutamyltyramine => (4-{4-[2-(gamma-L-Glutamylamino)ethyl]phenoxymethyl}furan-2-yl)methanamine. [5-(Aminomethyl)furan-3-yl]methyl diphosphate + gamma-Glutamyltyramine <=> (4-{4-[2-(gamma-L-Glutamylamino)ethyl]phenoxymethyl}furan-2-yl)methanamine + Diphosphate (R11040, EC 2.5.1.131). Catalysed by (4-(4-[2-(gamma-L-glutamylamino)ethyl]phenoxymethyl)furan-2-yl)methanamine synthase: MSHOH_2801.

## Serine biosynthesis, glycerate-3P => serine (module M00020, complete in this genome)
1) 3-Phospho-D-glycerate => 3-Phosphonooxypyruvate. 3-Phospho-D-glycerate + NAD+ <=> 3-Phosphonooxypyruvate + NADH + H+ (R01513, EC 1.1.1.95). Catalysed by D-3-phosphoglycerate dehydrogenase / 2-oxoglutarate reductase: MSHOH_3636.
2) 3-Phosphonooxypyruvate => O-Phospho-L-serine. O-Phospho-L-serine + 2-Oxoglutarate <=> 3-Phosphonooxypyruvate + L-Glutamate (R04173, EC 2.6.1.52). Catalysed by phosphoserine aminotransferase: MSHOH_2218.
3) O-Phospho-L-serine => L-Serine. O-Phospho-L-serine + H2O <=> L-Serine + Orthophosphate (R00582, EC 3.1.3.3). Catalysed by phosphoserine phosphatase: MSHOH_0248.

## Acetyl-CoA pathway, CO2 => acetyl-CoA (module M00422, complete in this genome)
1) CO2 <=> CO. CO + H2O + 2 Oxidized ferredoxin <=> CO2 + 2 Reduced ferredoxin + 2 H+ (R07157, EC 1.2.7.4). Catalysed by anaerobic carbon-monoxide dehydrogenase, CODH/ACS complex subunit alpha: MSHOH_0739, MSHOH_3260; anaerobic carbon-monoxide dehydrogenase, CODH/ACS complex subunit epsilon: MSHOH_0738, MSHOH_3261; anaerobic carbon-monoxide dehydrogenase iron sulfur subunit: MSHOH_2497; anaerobic carbon-monoxide dehydrogenase catalytic subunit: MSHOH_2496, MSHOH_3023, MSHOH_3042.
2) CO => Acetyl-CoA. Reaction R09096 (MSHOH_0737, MSHOH_3262, MSHOH_0735, MSHOH_3264, MSHOH_0734, MSHOH_3265), as in step 3 of module M00357. Alternatively: Acetyl-CoA + Tetrahydrosarcinapterin <=> CoA + 5-Methyl-H4SPT + CO (R10219). Catalysed by acetyl-CoA decarbonylase/synthase, CODH/ACS complex subunit beta: MSHOH_0737, MSHOH_3262; acetyl-CoA decarbonylase/synthase, CODH/ACS complex subunit delta: MSHOH_0735, MSHOH_3264; acetyl-CoA decarbonylase/synthase, CODH/ACS complex subunit gamma: MSHOH_0734, MSHOH_3265.

## Formaldehyde assimilation, serine pathway (module M00346, partly present)
1) Glycine => L-Serine. 5,10-Methylenetetrahydrofolate + Glycine + H2O <=> Tetrahydrofolate + L-Serine (R00945, EC 2.1.2.1). Catalysed by glycine hydroxymethyltransferase: MSHOH_3065.
2) L-Serine => Hydroxypyruvate. Reaction R00588. No gene is listed for this step.
3) Hydroxypyruvate => D-Glycerate. Reaction R01388. No gene is listed for this step.
4) D-Glycerate => 2-Phospho-D-glycerate. D-Glycerate + ATP <=> 2-Phospho-D-glycerate + ADP (R08572, EC 2.7.1.165). Catalysed by glycerate 2-kinase: MSHOH_0757.
5) 2-Phospho-D-glycerate <=> Phosphoenolpyruvate. 2-Phospho-D-glycerate <=> Phosphoenolpyruvate + H2O (R00658, EC 4.2.1.11). Catalysed by enolase 1/2/3: MSHOH_1848.
6) Phosphoenolpyruvate => Oxaloacetate. Orthophosphate + Oxaloacetate <=> H2O + Phosphoenolpyruvate + CO2 (R00345, EC 4.1.1.31). Catalysed by phosphoenolpyruvate carboxylase: MSHOH_1759.
7) Oxaloacetate => (S)-Malate. (S)-Malate + NAD+ <=> Oxaloacetate + NADH + H+ (R00342, EC 1.1.1.37). Catalysed by malate dehydrogenase: MSHOH_3396.
8) (S)-Malate => L-Malyl-CoA. Reaction R01256. No gene is listed for this step.
9) L-Malyl-CoA => Glyoxylate. Reaction R00473. No gene is listed for this step.
10) Glyoxylate => Glycine. Reaction R00588. No gene is listed for this step.

## Further reactions
(2R)-3-Sulfolactate => 3-Sulfopyruvate. (2R)-3-Sulfolactate + NAD+ <=> 3-Sulfopyruvate + NADH + H+ (R07136, EC 1.1.1.37). Catalysed by malate dehydrogenase: MSHOH_3396.
3-Sulfopyruvate => Sulfoacetaldehyde. 3-Sulfopyruvate <=> Sulfoacetaldehyde + CO2 (R05774, EC 4.1.1.79). Catalysed by sulfopyruvate decarboxylase: MSHOH_1389.
Sulfoacetaldehyde => Coenzyme M. [Protein]-S-sulfanyl-L-cysteine + Sulfoacetaldehyde + 4 Reduced ferredoxin + 4 H+ <=> [Protein]-L-cysteine + Coenzyme M + 4 Oxidized ferredoxin (R09153, EC 2.8.1.17). Catalysed by sulfoacetaldehyde sulfurtransferase: MSHOH_1388.
Glycerone phosphate <=> D-Fructose 1,6-bisphosphate. D-Fructose 1,6-bisphosphate <=> Glycerone phosphate + D-Glyceraldehyde 3-phosphate (R01068, EC 4.1.2.13). Catalysed by fructose-bisphosphate aldolase / 6-deoxy-5-ketofructose 1-phosphate synthase: MSHOH_0711; fructose-bisphosphate aldolase / 2-amino-3,7-dideoxy-D-threo-hept-6-ulosonate synthase: MSHOH_0050, MSHOH_3760.
D-Fructose 1,6-bisphosphate => D-Fructose 6-phosphate. D-Fructose 1,6-bisphosphate + H2O <=> D-Fructose 6-phosphate + Orthophosphate (R00762, EC 3.1.3.11). Catalysed by fructose-1,6-bisphosphatase II: MSHOH_3145.
D-Ribulose 5-phosphate + Formaldehyde <=> D-arabino-Hex-3-ulose 6-phosphate (R05338, EC 4.1.2.43). Catalysed by bifunctional enzyme Fae/Hps: MSHOH_0037; 3-hexulose-6-phosphate synthase / 6-phospho-3-hexuloisomerase: MSHOH_0117.
D-arabino-Hex-3-ulose 6-phosphate <=> D-Fructose 6-phosphate (R05339, EC 5.3.1.27). Catalysed by 6-phospho-3-hexuloisomerase: MSHOH_2954; 3-hexulose-6-phosphate synthase / 6-phospho-3-hexuloisomerase: MSHOH_0117.
Methanol => 2-(Methylthio)ethanesulfonate. Methanol + Coenzyme M <=> 2-(Methylthio)ethanesulfonate + H2O (R09098, EC 2.1.1.246, 2.1.1.90). Catalysed by methanol---5-hydroxybenzimidazolylcobamide Co-methyltransferase: MSHOH_0282, MSHOH_1348, MSHOH_3746; [methyl-Co(III) methanol/glycine betaine-specific corrinoid protein]:coenzyme M methyltransferase: MSHOH_0293, MSHOH_0908, MSHOH_1347, MSHOH_1564, MSHOH_3370, MSHOH_3435; methanol corrinoid protein: MSHOH_0283, MSHOH_1349, MSHOH_3745.
L-Serine => 5,10-Methylenetetrahydromethanopterin. L-Serine + 5,6,7,8-Tetrahydromethanopterin <=> 5,10-Methylenetetrahydromethanopterin + Glycine + H2O (R09099, EC 2.1.2.1). Catalysed by glycine hydroxymethyltransferase: MSHOH_3065.
2-Phospho-D-glycerate <=> 3-Phospho-D-glycerate (R01518, EC 5.4.2.11, 5.4.2.12). Catalysed by 2,3-bisphosphoglycerate-dependent phosphoglycerate mutase: MSHOH_2351; 2,3-bisphosphoglycerate-independent phosphoglycerate mutase: MSHOH_0495, MSHOH_2520; 2,3-bisphosphoglycerate-independent phosphoglycerate mutase: MSHOH_3991.
Phosphoenolpyruvate => Enolpyruvoyl-2-diphospho-5'-guanosine. Phosphoenolpyruvate + GTP <=> Enolpyruvoyl-2-diphospho-5'-guanosine + Diphosphate (R12646, EC 2.7.7.105). Catalysed by 2-phospho-L-lactate/phosphoenolpyruvate guanylyltransferase: MSHOH_2815.
Enolpyruvoyl-2-diphospho-5'-guanosine + 7,8-Didemethyl-8-hydroxy-5-deazariboflavin => Dehydro coenzyme F420-0. Enolpyruvoyl-2-diphospho-5'-guanosine + 7,8-Didemethyl-8-hydroxy-5-deazariboflavin <=> GMP + Dehydro coenzyme F420-0 (R12648, EC 2.7.8.28). Catalysed by LPPG:FO 2-phospho-L-lactate transferase: MSHOH_3512.
Formate => CO2. Formate + Coenzyme F420 <=> CO2 + Reduced coenzyme F420 (R10797, EC 1.17.98.3). Catalysed by formate dehydrogenase (coenzyme F420) beta subunit: MSHOH_1795; formate dehydrogenase (coenzyme F420) alpha subunit: MSHOH_1794.
Formylmethanofuran => Formate. Formylmethanofuran + H2O <=> Formate + Methanofuran (R08060, EC 1.2.7.12). Catalysed by formylmethanofuran dehydrogenase subunit A: MSHOH_3384, MSHOH_3823; formylmethanofuran dehydrogenase subunit B: MSHOH_1416, MSHOH_3383, MSHOH_3820; formylmethanofuran dehydrogenase subunit C: MSHOH_3385, MSHOH_3822; formylmethanofuran dehydrogenase subunit D: MSHOH_1415, MSHOH_3382, MSHOH_3821; 4Fe-4S ferredoxin: MSHOH_1420, MSHOH_3824; 4Fe-4S ferredoxin: MSHOH_1417, MSHOH_3551; formylmethanofuran dehydrogenase subunit E: MSHOH_0039, MSHOH_3787, MSHOH_3825.
Links Coenzyme M + 5-Methyl-H4SPT and 2-(Methylthio)ethanesulfonate + Tetrahydrosarcinapterin. 5-Methyl-H4SPT + Coenzyme M + 2 Sodium cation(side 1) <=> Tetrahydrosarcinapterin + 2-(Methylthio)ethanesulfonate + 2 Sodium cation(side 2) (R12291, EC 7.2.1.4). Catalysed by tetrahydromethanopterin S-methyltransferase subunit A: MSHOH_1015, MSHOH_1254, MSHOH_3855; tetrahydromethanopterin S-methyltransferase subunit B: MSHOH_3854; tetrahydromethanopterin S-methyltransferase subunit C: MSHOH_3853; tetrahydromethanopterin S-methyltransferase subunit D: MSHOH_3852; tetrahydromethanopterin S-methyltransferase subunit E: MSHOH_3851; tetrahydromethanopterin S-methyltransferase subunit F: MSHOH_3856; tetrahydromethanopterin S-methyltransferase subunit G: MSHOH_3857; tetrahydromethanopterin S-methyltransferase subunit H: MSHOH_1253, MSHOH_3858.
Acetyl-CoA => Pyruvate. 2 Reduced ferredoxin + Acetyl-CoA + CO2 + 2 H+ <=> 2 Oxidized ferredoxin + Pyruvate + CoA (R01196, EC 1.2.7.1). Catalysed by pyruvate ferredoxin oxidoreductase alpha subunit: MSHOH_4070; pyruvate ferredoxin oxidoreductase beta subunit: MSHOH_2346, MSHOH_4071; pyruvate ferredoxin oxidoreductase delta subunit: MSHOH_4069; pyruvate ferredoxin oxidoreductase gamma subunit: MSHOH_4068.
Pyruvate => Phosphoenolpyruvate. ATP + Pyruvate + H2O <=> AMP + Phosphoenolpyruvate + Orthophosphate (R00199, EC 2.7.9.2). Catalysed by pyruvate, water dikinase: MSHOH_0865, MSHOH_1694, MSHOH_2521.
Coenzyme F420 => Reduced coenzyme F420. Coenzyme F420 + Hydrogen <=> Reduced coenzyme F420 (R03025, EC 1.12.98.1). Catalysed by coenzyme F420 hydrogenase subunit alpha: MSHOH_2436; coenzyme F420 hydrogenase subunit beta: MSHOH_0103, MSHOH_0435, MSHOH_2439; coenzyme F420 hydrogenase subunit delta: MSHOH_2437; coenzyme F420 hydrogenase subunit gamma: MSHOH_2438.
Coenzyme F420 => Coenzyme F420-3. ATP + Coenzyme F420 + L-Glutamate <=> ADP + Coenzyme F420-3 + Orthophosphate (R09401, EC 6.3.2.32). Catalysed by gamma-F420-2:alpha-L-glutamate ligase: MSHOH_2976.
Formaldehyde => Formate. Formaldehyde + NAD+ + H2O <=> Formate + NADH + H+ (R00604, EC 1.2.1.46). Catalysed by glutathione-independent formaldehyde dehydrogenase: MSHOH_0659.
5,6,7,8-Tetrahydromethanopterin + Formaldehyde => 5,10-Methylenetetrahydromethanopterin. 5,6,7,8-Tetrahydromethanopterin + Formaldehyde <=> 5,10-Methylenetetrahydromethanopterin + H2O (R08058, EC 4.2.1.147). Catalysed by bifunctional enzyme Fae/Hps: MSHOH_0037.
D-Fructose 6-phosphate => D-Fructose 1,6-bisphosphate. ADP + D-Fructose 6-phosphate <=> AMP + D-Fructose 1,6-bisphosphate (R05805, EC 2.7.1.146). Catalysed by ADP-dependent phosphofructokinase/glucokinase: MSHOH_0977, MSHOH_0978.

## Other genes on the map
MSHOH_0452: putative ABC transporter ATP-binding protein [K00400]
MSHOH_0487: Methyl coenzyme M reductase system component A2 [K00400]
MSHOH_0082: Methyl coenzyme M reductase operon protein C [K03421]
MSHOH_0081: Methyl coenzyme M reductase operon protein D [K03422]

## Compounds on the reference map, across all species
CO2; Pyruvate; Acetyl-CoA; Acetate; Oxaloacetate; Glycine; Glyoxylate; Formate; L-Serine; Formaldehyde; Phosphoenolpyruvate; L-Tyrosine; D-Fructose 6-phosphate; Tetrahydrofolate; Glycerone phosphate; D-Glyceraldehyde 3-phosphate; Methanol; 5,10-Methylenetetrahydrofolate; (S)-Malate; Hydroxypyruvate; Glycerone; 3-Phospho-D-glycerate; D-Ribulose 5-phosphate; Methylamine; Acetyl phosphate; D-Xylulose 5-phosphate; CO; D-Glycerate; 2-Oxoadipate; D-Fructose 1,6-bisphosphate; Tyramine; Dimethylamine; Trimethylamine; Sulfoacetaldehyde; 2-Phospho-D-glycerate; Methanofuran; Coenzyme F420; Formylmethanofuran; O-Phospho-L-serine; S-Formylglutathione; N-Methyl-L-glutamate; Reduced coenzyme F420; Trimethylamine N-oxide; 5,6,7,8-Tetrahydromethanopterin; 5-Formyl-5,6,7,8-tetrahydromethanopterin; Methane; 3-Phosphonooxypyruvate; Coenzyme M; 2-(Methylthio)ethanesulfonate; 5,10-Methenyltetrahydromethanopterin; L-Malyl-CoA; 5,10-Methylenetetrahydromethanopterin; 5-Methyl-5,6,7,8-tetrahydromethanopterin; Coenzyme B; 5-Amino-6-(1-D-ribitylamino)uracil; Coenzyme M 7-mercaptoheptanoylthreonine-phosphate heterodisulfide; 3-Sulfopyruvate; D-arabino-Hex-3-ulose 6-phosphate; (2R)-O-Phospho-3-sulfolactate; (2R)-3-Sulfolactate; S-(Hydroxymethyl)glutathione; (R)-(Homo)2-citrate; 2-Oxopimelate; 2-Oxosuberate; 7-Oxoheptanoic acid; 7-Mercaptoheptanoic acid; 7-Mercaptoheptanoylthreonine; (-)-threo-Iso(homo)2-citrate; (R)-(Homo)3-citrate; (-)-threo-Iso(homo)3-citrate; 5-Methyl-H4SPT; Tetrahydrosarcinapterin; Coenzyme F420-3; Coenzyme F420-1; Coenzyme F420-0; 7,8-Didemethyl-8-hydroxy-5-deazariboflavin; (2S)-Lactyl-2-diphospho-5'-guanosine; (2S)-2-Phospholactate; cis-(Homo)2-aconitate; cis-(Homo)3-aconitate; gamma-Glutamyltyramine; (5-Formylfuran-3-yl)methyl phosphate; [5-(Aminomethyl)furan-3-yl]methyl phosphate; [5-(Aminomethyl)furan-3-yl]methyl diphosphate; (4-{4-[2-(gamma-L-Glutamylamino)ethyl]phenoxymethyl}furan-2-yl)methanamine; 5-Amino-5-(4-hydroxybenzyl)-6-(D-ribitylimino)-5,6-dihydrouracil; Dehydro coenzyme F420-0; Enolpyruvoyl-2-diphospho-5'-guanosine

## Modules complete in this genome
Serine biosynthesis, glycerate-3P => serine (M00020)
Methanogenesis, methanol => methane (M00356)
Methanogenesis, acetate => methane (M00357)
F420 biosynthesis, archaea (M00378)
Acetyl-CoA pathway, CO2 => acetyl-CoA (M00422)
Methanogenesis, methylamine/dimethylamine/trimethylamine => methane (M00563)
2-Oxocarboxylic acid chain extension, 2-oxoglutarate => 2-oxoadipate => 2-oxopimelate => 2-oxosuberate (M00608)
Methanogenesis, CO2 => methane (M00567)
Methanofuran biosynthesis (M00935)

## Related pathways
Glycolysis / Gluconeogenesis; Pentose phosphate pathway; Glycine, serine and threonine metabolism; Lysine biosynthesis; Glyoxylate and dicarboxylate metabolism; Other carbon fixation pathways; Riboflavin metabolism; Folate biosynthesis; Nitrogen metabolism; Sulfur metabolism
